Pathway: Penicillin and cephalosporin biosynthesis - Meiothermus ruber DSM 1279
KEGG pathway mrb00311
Organism: Meiothermus ruber DSM 1279 (Prokaryotes > Bacteria > Deinococcota > Meiothermus)
Genes are placed on KEGG's reference pathway by orthology. The organism may not use every step.
Class: Metabolism > Biosynthesis of other secondary metabolites

Penicillins (Penams) and cephalosporins (cephems) are beta-lactam antibiotics containing 6-aminopenicillanate (6-APA) and 7-aminocephalosporanate (7-ACA) nuclei, respectively. 6-APA and 7-ACA are key intermediates for a variety of semisynthetic penicillin and cephalosporin derivatives. Penicillins are produced only by fungi, while cephalosporins (including cephamycins) are produced by fungi and bacteria. Both antibiotics are synthesized from L-2-aminoadipate, L-cysteine and L-valine through a common pathway. It starts with the condensation of these three amino acids by the non-ribosomal peptide synthetase to form the tripeptide delta-(L-2-aminoadipyl)-L-cysteinyl-D-valine (ACV). The linear ACV tripeptide is then converted to bicyclic isopenicillin N by isopenicillin N synthase, in which the beta-lactam ring is formed. Isopenicillin N is the branch point of penicillin and cephalosporin pathways.

## Reactions
- Isopenicillin N <=> Penicillin N (R04147, EC 5.1.1.17). Catalysed by isopenicillin-N epimerase: Mrub_1746.
- Penicillin => 6-Aminopenicillanate. Penicillin + H2O <=> Carboxylate + 6-Aminopenicillanate (R02170, EC 3.5.1.11). Catalysed by penicillin G amidase: Mrub_2155, Mrub_2143.

## Other genes on the map
- Mrub_0051: peptidase C45 acyl-coenzyme A:6-aminopenicillanic acid acyl-transferase [K19200]
